MapMan bin: Protein translocation > chloroplast > inner envelope Sec2 post-import insertion system > component SecA2
Species: Chara braunii
Database: MapMan bin assignment (PLAZA 5.0)
Identifier: 23.1.4.1
Parent bin: Protein translocation > chloroplast > inner envelope Sec2 post-import insertion system

Genes assigned to this bin (1):
- CBR_g50342
